Photosynthesis > photorespiration > glycerate kinase *(GLYK)
Solanum tuberosum, MapMan bin assignment (Mercator4 v7, UniTato)

Identifier: 1.3.7
Parent bin: Photosynthesis > photorespiration

Genes assigned to this bin (1):
- Soltu.DM.03G035050
